Pathway: Bacterial invasion of epithelial cells - Xenia sp. Carnegie-2017 (soft corals)
KEGG pathway xen05100
Organism: Xenia sp. Carnegie-2017 (soft corals) (Eukaryotes > Animals > other Eumetazoa > Cnidarians)
Derived from the reference map by orthology, which does not show that the pathway is active here.
Only part of this genome's gene assignments is listed here.
Class: Human Diseases > Infectious disease: bacterial

Interactions and regulation (reference wiring, genes placed by orthology):
* 124452887 [CTNNB1] is linked to 124443719 [CTNNA]/124452028 [CTNNA] (relation type not given).
* 124438349 [CTTN] activates 124438877 [DNM1_3].
* 124440213 [PIK3R1_2_3]/124444883 [PIK3CA_B_D] activates 124441987 [CDC42]/124444491 [CDC42].
* 124453046 [CRK] activates 124443841 [DOCK1].
* 124443841 [DOCK1] activates 124435527 [RAC1]/124449557 [RAC1]/124449558 [RAC1].
* 124446436 [ILK] phosphorylates 124435350 [PXN].
* 124435350 [PXN] activates 124448043 [ACTB_G1].
* 124436161 [ELMO1] activates 124443841 [DOCK1].
* 124443057 [ACTR2] group (124443057 [ACTR2], 124453162 [ACTR3], 124439557 [ARPC5], 124436287 [ARPC4], 124435541 [ARPC3], 124447797 [ARPC1A_B], 124439893 [ARPC2]) activates 124448043 [ACTB_G1].
* 124433980 [RHOA] group (124433980 [RHOA], 124434353 [RHOA], 124434392 [RHOA], 124434569 [RHOA], 124435447 [RHOA], 124435461 [RHOA], 124435526 [RHOA], 124435528 [RHOA]) activates 124448043 [ACTB_G1].
* 124452561 [VCL] activates 124448043 [ACTB_G1].

Genes:
* 124444883: LOW QUALITY PROTEIN: phosphatidylinositol 4,5-bisphosphate 3-kinase catalytic subunit beta isoform-like [K00922; EC 2.7.1.153]
* 124438877: LOW QUALITY PROTEIN: dynamin-1-like [K01528; EC 3.6.5.5]
* 124452887: catenin beta 1 [K02105]
* 124440213: phosphatidylinositol 3-kinase regulatory subunit alpha-like [K02649]
* 124435527: ras-related protein Rac1-like [K04392]
* 124449557: ras-related C3 botulinum toxin substrate 1-like isoform X1 [K04392]
* 124449558: ras-related C3 botulinum toxin substrate 1 [K04392]
* 124441987: cell division control protein 42 homolog [K04393]
* 124444491: cell division control protein 42 homolog [K04393]
* 124453046: C-crk adapter molecule crk [K04438]
* 124433980: ras-like GTP-binding protein Rho1 [K04513]
* 124434353: ras-like GTP-binding protein Rho1 [K04513]
* 124434392: ras-like GTP-binding protein Rho1 [K04513]
* 124434569: ras-like GTP-binding protein rhoA [K04513]
* 124435447: ras-like GTP-binding protein RHO [K04513]
* 124435461: GTP-binding protein rhoA-like [K04513]
* 124435526: ras-like GTP-binding protein Rho1 [K04513]
* 124435528: ras-like GTP-binding protein RHO [K04513]
* 124438586: clathrin light chain A-like [K04644]
* 124434305: clathrin heavy chain 1-like [K04646]
* 124445962: E3 ubiquitin-protein ligase CBL-B-B-like [K04707; EC 2.3.2.27]
* 124443719: catenin alpha-2-like [K05691]
* 124452028: LOW QUALITY PROTEIN: catenin alpha-2-like [K05691]
* 124448043: actin, cytoplasmic-like [K05692]
* 124452561: LOW QUALITY PROTEIN: vinculin-like [K05700]
* 124452135: focal adhesion kinase 1 [K05725; EC 2.7.10.2]
* 124439557: actin-related protein 2/3 complex subunit 5-A-like [K05754]
* 124436287: actin-related protein 2/3 complex subunit 4 [K05755]
* 124435541: actin-related protein 2/3 complex subunit 3-like [K05756]
* 124447797: actin-related protein 2/3 complex subunit 1A-like [K05757]
* 124439893: actin-related protein 2/3 complex subunit 2-A-like isoform X1 [K05758]
* 124435350: paxillin-like isoform X1 [K05760]
* 124438349: src substrate cortactin-like isoform X1 [K06106]
* 124446436: integrin-linked protein kinase-like [K06272; EC 2.7.11.1]
* 124452187: SHC-transforming protein 1 [K06279]
* 124436161: engulfment and cell motility protein 1 [K12366]
* 124443841: LOW QUALITY PROTEIN: dedicator of cytokinesis protein 1-like [K13708]
* 124447348: mitotic spindle assembly checkpoint protein MAD2B-like [K13728]
* 124448579: LOW QUALITY PROTEIN: neuronal-specific septin-3-like [K16938]
* 124445520: septin-8-A-like [K16939]
* 124433991: septin-2-like [K16942]
* 124443057: actin-related protein 2-B [K17260]
* 124453162: actin-related protein 3 [K18584]
